DNA replication in Myroides albus

Class: Genetic information processing. Proteins placed by automatic annotation (unreviewed entries).

Member: ribonucleoside-diphosphate reductase (EC 1.17.4.1). Genes: GJV76_01810 (A0A6I3LK71)
  a 2'-deoxyribonucleoside 5'-diphosphate + [thioredoxin]-disulfide + H2O = a ribonucleoside 5'-diphosphate + [thioredoxin]-dithiol [RHEA:23252]
Other members. Genes: GJV76_01815 (A0A6I3LL46), GJV76_06950 (A0A6I3LMR1)
